Glycerophospholipid metabolism - Bradyrhizobium guangdongense
KEGG pathway bgq00564
Organism: Bradyrhizobium guangdongense (Prokaryotes > Bacteria > Alphaproteobacteria > Bradyrhizobium)
The steps and any description are KEGG's general ones. This genome's genes are matched to them by orthology.
Class: Metabolism > Lipid metabolism

## Phosphatidylcholine (PC) biosynthesis, PE => PC (module M00091, complete in this genome)
(1) Phosphatidylethanolamine => Phosphatidyl-N-methylethanolamine. S-Adenosyl-L-methionine + Phosphatidylethanolamine <=> S-Adenosyl-L-homocysteine + Phosphatidyl-N-methylethanolamine (R02056, EC 2.1.1.17). Catalysed by phosphatidylethanolamine/phosphatidyl-N-methylethanolamine N-methyltransferase: X265_00805, X265_10040, X265_08120, X265_20585.
(2) Phosphatidyl-N-methylethanolamine => Phosphatidyl-N-dimethylethanolamine. S-Adenosyl-L-methionine + Phosphatidyl-N-methylethanolamine <=> S-Adenosyl-L-homocysteine + Phosphatidyl-N-dimethylethanolamine (R03424, EC 2.1.1.71). Catalysed by phosphatidylethanolamine/phosphatidyl-N-methylethanolamine N-methyltransferase: X265_00805, X265_10040, X265_08120, X265_20585.
(3) Phosphatidyl-N-dimethylethanolamine => Phosphatidylcholine. S-Adenosyl-L-methionine + Phosphatidyl-N-dimethylethanolamine <=> S-Adenosyl-L-homocysteine + Phosphatidylcholine (R01320, EC 2.1.1.71). Catalysed by phosphatidylethanolamine/phosphatidyl-N-methylethanolamine N-methyltransferase: X265_00805, X265_10040, X265_08120, X265_20585.

## Phosphatidylethanolamine (PE) biosynthesis, PA => PS => PE (module M00093, complete in this genome)
(1) Phosphatidate => CDP-diacylglycerol. CTP + Phosphatidate <=> Diphosphate + CDP-diacylglycerol (R01799, EC 2.7.7.41). Catalysed by phosphatidate cytidylyltransferase: X265_20780.
(2) CDP-diacylglycerol => Phosphatidylserine. CDP-diacylglycerol + L-Serine <=> CMP + Phosphatidylserine (R01800, EC 2.7.8.8). Catalysed by CDP-diacylglycerol---serine O-phosphatidyltransferase: X265_24365.
(3) Phosphatidylserine => Phosphatidylethanolamine. Phosphatidylserine <=> Phosphatidylethanolamine + CO2 (R02055, EC 4.1.1.65). Catalysed by phosphatidylserine decarboxylase: psd (X265_10055), X265_24370.

## Further reactions
* 1,2-Diacyl-sn-glycerol => Phosphatidate. ATP + 1,2-Diacyl-sn-glycerol <=> ADP + Phosphatidate (R02240, EC 2.7.1.107). Catalysed by diacylglycerol kinase (ATP): X265_24420.
* Phosphatidylcholine => 2-Acyl-sn-glycero-3-phosphocholine. Phosphatidylcholine + H2O <=> 2-Acyl-sn-glycero-3-phosphocholine + Fatty acid (R01316, EC 3.1.1.32). Catalysed by cGAMP-activated phospholipase: X265_39090.
* sn-Glycero-3-phosphocholine => sn-Glycerol 3-phosphate + Choline. sn-Glycero-3-phosphocholine + H2O <=> Choline + sn-Glycerol 3-phosphate (R01030, EC 3.1.4.46). Catalysed by glycerophosphoryl diester phosphodiesterase: X265_10295, X265_23355.
* sn-Glycerol 3-phosphate <=> Glycerone phosphate. sn-Glycerol 3-phosphate + NAD+ <=> Glycerone phosphate + NADH + H+ (R00842, EC 1.1.1.94). Catalysed by glycerol-3-phosphate dehydrogenase (NAD(P)+): X265_01415.
* 1-Acyl-sn-glycerol 3-phosphate => Phosphatidate. Phosphatidate + CoA <=> 1-Acyl-sn-glycerol 3-phosphate + Acyl-CoA (R02241, EC 2.3.1.51). Catalysed by 1-acyl-sn-glycerol-3-phosphate acyltransferase: X265_32995.
* sn-Glycerol 3-phosphate <=> Glycerone phosphate. sn-Glycerol 3-phosphate + NADP+ <=> Glycerone phosphate + NADPH + H+ (R00844, EC 1.1.1.94). Catalysed by glycerol-3-phosphate dehydrogenase (NAD(P)+): X265_01415.
* sn-Glycerol 3-phosphate <=> Glycerone phosphate. sn-Glycerol 3-phosphate + FAD <=> Glycerone phosphate + FADH2 (R00848, EC 1.1.5.3). Catalysed by glycerol-3-phosphate dehydrogenase: X265_07705, X265_28945.
* sn-Glycerol 3-phosphate => 1-Acyl-sn-glycerol 3-phosphate. Acyl phosphate + sn-Glycerol 3-phosphate <=> 1-Acyl-sn-glycerol 3-phosphate + Orthophosphate (R12241, EC 2.3.1.275). Catalysed by acyl phosphate:glycerol-3-phosphate acyltransferase: X265_04100, X265_21820.
* Phosphatidylserine => 2-Acyl-sn-glycero-3-phosphoserine. Phosphatidylserine + H2O <=> 2-Acyl-sn-glycero-3-phosphoserine + Fatty acid (R04034, EC 3.1.1.32). Catalysed by cGAMP-activated phospholipase: X265_39090.
* Ethanolamine <=> Acetaldehyde. Ethanolamine <=> Acetaldehyde + Ammonia (R00749, EC 4.3.1.7). Catalysed by ethanolamine ammonia-lyase large subunit: X265_26030; ethanolamine ammonia-lyase small subunit: X265_26020.
* sn-Glycero-3-phosphoethanolamine => Ethanolamine + sn-Glycerol 3-phosphate. sn-Glycero-3-phosphoethanolamine + H2O <=> Ethanolamine + sn-Glycerol 3-phosphate (R01470, EC 3.1.4.46). Catalysed by glycerophosphoryl diester phosphodiesterase: X265_10295, X265_23355.
* Phosphatidylethanolamine => 2-Acyl-sn-glycero-3-phosphoethanolamine. Phosphatidylethanolamine + H2O <=> 2-Acyl-sn-glycero-3-phosphoethanolamine + Fatty acid (R02054, EC 3.1.1.32). Catalysed by cGAMP-activated phospholipase: X265_39090.
* CDP-diacylglycerol => Phosphatidylglycerophosphate. CDP-diacylglycerol + sn-Glycerol 3-phosphate <=> CMP + Phosphatidylglycerophosphate (R01801, EC 2.7.8.5). Catalysed by CDP-diacylglycerol---glycerol-3-phosphate 3-phosphatidyltransferase: pgsA (X265_31680).
* CDP-diacylglycerol + Phosphatidylglycerol => Cardiolipin. Phosphatidylglycerol + CDP-diacylglycerol <=> Cardiolipin + CMP (R02030, EC 2.7.8.41). Catalysed by cardiolipin synthase (CMP-forming): X265_17185.
* CDP-diacylglycerol => Phosphatidylcholine. CDP-diacylglycerol + Choline <=> CMP + Phosphatidylcholine (R05794, EC 2.7.8.24). Catalysed by phosphatidylcholine synthase: X265_19725.

## Other genes on the map
* X265_32485: alpha/beta hydrolase [K01048; EC 3.1.1.5]

## Modules complete in this genome
* Phosphatidylcholine (PC) biosynthesis, PE => PC (M00091)
* Phosphatidylethanolamine (PE) biosynthesis, PA => PS => PE (M00093)
